Carbohydrate metabolism > nucleotide sugar biosynthesis > UDP-L-arabinose biosynthesis > UDP-D-xylose 4-epimerase
Asparagus officinalis, MapMan bin assignment (PLAZA 5.0)

Identifier: 3.13.7.1
Parent bin: Carbohydrate metabolism > nucleotide sugar biosynthesis > UDP-L-arabinose biosynthesis

Genes assigned to this bin (3):
- evm.TU.AsparagusV1_03.616.V1.1
- evm.TU.AsparagusV1_06.41.V1.1
- evm.TU.AsparagusV1_08.2949.V1.1
